EMBL GEMs Tetragenococcus halophilus NBRC 12172: Membrane Lipid Metabolism
Organism: Tetragenococcus halophilus NBRC 12172
27 reactions and 5 genes.
The model file names no subsystems; reactions are grouped by the subsystem or pathway that their identifiers have in BiGG, VMH, KEGG or MetaCyc, so a group may be only a fragment of its pathway.

- 3-Oxooctadecanoyl-CoA + CoA <=> Acetyl-CoA + Palmitoyl-CoA (n-C16:0CoA) in the cytosol. Acetyl-CoA acyltransferase (hexadecanoyl-CoA), (r), no gene assigned.
- 2 Acetyl-CoA <=> Acetoacetyl-CoA + CoA in the cytosol. Acetyl-CoA C-acetyltransferase (EC 2.3.1.9), encoded by WP_014125391.1.
- Acetyl-CoA + Butanoyl-CoA <=> 3-Oxohexanoyl-CoA + CoA in the cytosol. Acetyl-CoA C-acyltransferase (butanoyl-CoA) (r) (EC 2.3.1.9), encoded by WP_014125391.1.
- 3-Oxohexanoyl-CoA + H+ + NADH <=> (S)-3-Hydroxyhexanoyl-CoA + NAD+ in the cytosol. 3-hydroxyacyl-CoA dehydrogenase (3-oxohexanoyl-CoA) (EC 1.1.1.35), no gene assigned.
- (S)-3-Hydroxyhexanoyl-CoA <=> H2O + Trans-Hex-2-enoyl-CoA in the cytosol. 3-hydroxyacyl-CoA dehydratase (3-hydroxyhexanoyl-CoA) (EC 4.2.1.74), no gene assigned.
- FAD + Hexanoyl-CoA (n-C6:0CoA) <=> FADH2 + Trans-Hex-2-enoyl-CoA in the cytosol. Acyl-CoA dehydrogenase (hexanoyl-CoA) (EC 1.3.99.3), no gene assigned.
- Acetyl-CoA + Hexanoyl-CoA (n-C6:0CoA) <=> 3-Oxooctanoyl-CoA + CoA in the cytosol. Acetyl-CoA C-acyltransferase (hexanoyl-CoA) (r) (EC 2.3.1.9), no gene assigned.
- 3-Oxooctanoyl-CoA + H+ + NADH <=> (S)-3-Hydroxyoctanoyl-CoA + NAD+ in the cytosol. 3-hydroxyacyl-CoA dehydrogenase (3-oxooctanoyl-CoA) (EC 1.1.1.35), no gene assigned.
- (S)-3-Hydroxyoctanoyl-CoA <=> H2O + Trans-Oct-2-enoyl-CoA in the cytosol. 3-hydroxyacyl-CoA dehydratase (3-hydroxyoctanoyl-CoA) (EC 4.2.1.74), no gene assigned.
- FAD + Octanoyl-CoA (n-C8:0CoA) <=> FADH2 + Trans-Oct-2-enoyl-CoA in the cytosol. Acyl-CoA dehydrogenase (octanoyl-CoA) (EC 1.3.99.3), no gene assigned.
- Acetyl-CoA + Tetradecanoyl-CoA (n-C14:0CoA) <=> 3-Oxohexadecanoyl-CoA + CoA in the cytosol. Acetyl-CoA C-acyltransferase (tetradecanoyl-CoA) (r) (EC 2.3.1.9), no gene assigned.
- 3-Oxohexadecanoyl-CoA + H+ + NADH <=> (S)-3-Hydroxyhexadecanoyl-CoA + NAD+ in the cytosol. 3-hydroxyacyl-CoA dehydrogenase (3-oxohexadecanoyl-CoA) (EC 1.1.1.35), no gene assigned.
- (S)-3-Hydroxyhexadecanoyl-CoA <=> H2O + Trans-Hexadec-2-enoyl-CoA in the cytosol. 3-hydroxyacyl-CoA dehydratase (3-hydroxyhexadecanoyl-CoA) (EC 4.2.1.74), no gene assigned.
- FAD + Palmitoyl-CoA (n-C16:0CoA) <=> FADH2 + Trans-Hexadec-2-enoyl-CoA in the cytosol. Acyl-CoA dehydrogenase (hexadecanoyl-CoA) (EC 1.3.99.3), no gene assigned.
- Hexadecenoyl-CoA (n-C16:1CoA) <=> Trans-Hexadec-2-enoyl-CoA in the cytosol. 3-cis-2-trans-enoyl-CoA isomerase (EC 5.3.3.8), no gene assigned.
- Acetyl-CoA + ATP + Bicarbonate => ADP + H+ + Malonyl-CoA + Phosphate in the cytosol. Acetyl-CoA carboxylase (EC 6.4.1.2), no gene assigned.
- Acyl carrier protein + Malonyl-CoA <=> CoA + Malonyl-[acyl-carrier protein] in the cytosol. Malonyl-CoA-ACP transacylase (EC 2.3.1.86), encoded by WP_014125301.1 and acpP [WP_014125590_1].
- Acetyl-ACP + H+ + Malonyl-[acyl-carrier protein] => Acyl carrier protein + Acetoacetyl-ACP + CO2 in the cytosol. Beta-ketoacyl-ACP synthase (EC 2.3.1.86), encoded by fabF [WP_014125299_1] or WP_014125303.1.
- Acyl carrier protein + Acetyl-CoA <=> Acetyl-ACP + CoA in the cytosol. Acetyl-CoA ACP transacylase (EC 2.3.1.86), encoded by WP_014125303.1 or (WP_014125303.1 and acpP [WP_014125590_1]).
- Acetyl-CoA + H+ + Malonyl-[acyl-carrier protein] => Acetoacetyl-ACP + CO2 + CoA in the cytosol. Beta-ketoacyl-ACP synthase (2) (EC 2.3.1.180), encoded by WP_014125303.1.
- H+ + Malonyl-[acyl-carrier protein] => Acetyl-ACP + CO2 in the cytosol. Malonyl-ACP decarboxylase (EC 4.1.1.87), encoded by fabF [WP_014125299_1] or WP_014125303.1.
- FAD + Tetradecanoyl-CoA (n-C14:0CoA) <=> FADH2 + Trans-Tetradec-2-enoyl-CoA in the cytosol. Acyl-CoA dehydrogenase (tetradecanoyl-CoA) (EC 1.3.99.3), no gene assigned.
- (S)-3-Hydroxytetradecanoyl-CoA <=> H2O + Trans-Tetradec-2-enoyl-CoA in the cytosol. 3-hydroxyacyl-CoA dehydratase (3-hydroxytetradecanoyl-CoA) (EC 4.2.1.74), no gene assigned.
- Octadecenoyl-CoA (n-C18:1CoA) <=> Trans-Octadec-2-enoyl-CoA in the cytosol. 3-cis-2-trans-enoyl-CoA isomerase (EC 5.3.3.8), no gene assigned.
- (S)-3-Hydroxyoctadecanoyl-CoA <=> H2O + Trans-Octadec-2-enoyl-CoA in the cytosol. 3-hydroxyacyl-CoA dehydratase (3-hydroxyoctadecanoyl-CoA) (EC 4.2.1.134), no gene assigned.
- 3-Oxotetradecanoyl-CoA + H+ + NADH <=> (S)-3-Hydroxytetradecanoyl-CoA + NAD+ in the cytosol. 3-hydroxyacyl-CoA dehydrogenase (3-oxotetradecanoyl-CoA) (EC 1.1.1.35), no gene assigned.
- 3-Oxooctadecanoyl-CoA + H+ + NADH <=> (S)-3-Hydroxyoctadecanoyl-CoA + NAD+ in the cytosol. 3-hydroxyacyl-CoA dehydrogenase (3-oxooctadecanoyl-CoA), peroxisomal (EC 1.1.1.35), no gene assigned.